Quorum sensing - Flavobacterium psychrophilum CSF259-93
KEGG pathway fpc02024
Organism: Flavobacterium psychrophilum CSF259-93 (Prokaryotes > Bacteria > Bacteroidota > Flavobacterium)
Genes are placed on KEGG's reference pathway by orthology. The organism may not use every step.
Class: Cellular Processes > Cellular community - prokaryotes

Genes:
  FPSM_01825: Anthranilate synthase component I [K01657; EC 4.1.3.27]
  FPSM_01826: Anthranilate synthase component II [K01658; EC 4.1.3.27]
  FPSM_01085: Long-chain-fatty-acid--CoA ligase [K01897; EC 6.2.1.3]
  FPSM_00767: Diaminohydroxyphosphoribosylaminopyrimidine deaminase [K11752; EC 3.5.4.26, 1.1.1.193]
  FPSM_00107: hypothetical protein [K11031]
  FPSM_00457: Competence factor transporting ATP-binding protein ComA [K20344]
  FPSM_00456: Type I secretion adaptor protein (HlyD family) [K20345]
  FPSM_00899: 60 kDa inner membrane protein YIDC [K03217]
  FPSM_01808: Protein translocase subunit secD [K12257]
  FPSM_02095: SecE-related protein [K03073]
  FPSM_00811: Protein translocase subunit secG [K03075]
  FPSM_02230: Protein translocase subunit secY [K03076]
  FPSM_01801: Protein translocase subunit YajC [K03210]
  FPSM_01753: Protein translocase subunit secA [K03070; EC 7.4.2.8]
  FPSM_01901: Cell division protein ftsY [K03110]
  FPSM_01943: Signal recognition particle, subunit ffh/srp54 [K03106; EC 3.6.5.4]
